One subsystem of Path2Models BMID000000141058, a genome-scale metabolic model of Burkholderia glumae (strain BGR1): 11 reactions and 23 genes.
The model assigns no subsystems; reactions are grouped by the KEGG pathway of their KEGG reaction, so a group may be only a fragment of its pathway. Arrows are two-way because the pipeline did not curate directions.

- H2O + 4-ammoniobutanal + NAD(+) <=> 2 H(+) + NADH(2-) + 4-aminobutanoate in the intracellular. 4-aminobutanal:NAD+ 1-oxidoreductase (EC 1.2.1.-, 1.2.1.19, 1.2.1.3), encoded by bglu_1g00950 or bglu_1g27880 or bglu_2g04240 or bglu_2g09460 or bglu_2g18750.
- CoA + 3-oxopropanoate + NAD(+) <=> NADH(2-) + CO(2) + acetyl-CoA(4-) in the intracellular. 3-Oxopropanoate:NAD+ oxidoreductase (decarboxylating, CoA-acetylating) (EC 1.2.1.-, 1.2.1.18, 1.2.1.27), encoded by bglu_1g10960 or bglu_2g06280 or MetaCyc_GJI5_4127_MONOMER or MetaCyc_GJI5_1123_MONOMER.
- CO(2) + acetyl-CoA(4-) + NADPH <=> CoA + 3-oxopropanoate + NADP(+) in the intracellular. 3-Oxopropanoate:NADP+ oxidoreductase (decarboxylating, CoA-acetylating) (EC 1.2.1.-, 1.2.1.18), encoded by bglu_1g10960 or bglu_2g06280.
- 3-oxopropanoate + L-alanine zwitterion <=> beta-alanine zwitterion + pyruvate in the intracellular. L-Alanine:3-oxopropanoate aminotransferase (EC 2.6.1.18), encoded by bglu_2g13350 or bglu_2g03380 or MetaCyc_GJI5_4836_MONOMER.
- 3-oxopropanoate + L-glutamate <=> beta-alanine zwitterion + 2-oxoglutarate in the intracellular. beta-alanine:2-oxoglutarate aminotransferase (EC 2.6.1.19, 2.6.1.55), encoded by bglu_2g03380 or bglu_2g13350 or MetaCyc_GJI5_3835_MONOMER.
- H(+) + diphosphate(3-) + AMP + (R)-pantothenate <=> beta-alanine zwitterion + ATP + (R)-pantoate in the intracellular. (R)-Pantoate:beta-alanine ligase (AMP-forming) (EC 6.3.2.1), encoded by bglu_1g28080 or MetaCyc_GJI5_2856_MONOMER.
- H(+) + L-aspartate(1-) <=> CO(2) + beta-alanine zwitterion in the intracellular. L-aspartate 1-carboxy-lyase (beta-alanine-forming) (EC 4.1.1.11, 4.1.1.15), encoded by bglu_1g28090 or MetaCyc_GJI5_2857_MONOMER.
- H2O + 3-ammoniopropanal + NAD(+) <=> 2 H(+) + NADH(2-) + beta-alanine zwitterion in the intracellular. 3-aminopropanal:NAD+ oxidoreductase (EC 1.2.1.-, 1.2.1.19, 1.2.1.3, 1.2.1.5, 1.2.1.8), encoded by bglu_1g00950 or bglu_1g27880 or bglu_2g04240 or bglu_2g09460 or bglu_2g18750.
- H(+) + 5'-S-methyl-5'-thioadenosine + spermine(4+) <=> spermidine(3+) + S-adenosylmethioninaminium in the intracellular. S-adenosylmethioninamine:spermidine 3-aminopropyltransferase (EC 2.5.1.16, 2.5.1.22), encoded by bglu_1g05340 or bglu_1g17640.
- H(+) + propionyl-CoA(4-) + FAD <=> H(+) + FADH2 + acryloyl-CoA(4-) in the intracellular. Propanoyl-CoA:(acceptor) 2,3-oxidoreductase (EC 1.3.8.7, 1.3.99.3), encoded by bglu_1g16740 or bglu_1g25730.
- H2O + acryloyl-CoA(4-) <=> 3-hydroxypropanoyl-CoA(4-) in the intracellular. 3-Hydroxypropionyl-CoA hydro-lyase (EC 4.2.1.116, 4.2.1.17), encoded by bglu_1g04500 or bglu_1g32230.

Subsystem: beta-Alanine metabolism